Pathway: Starch and sucrose metabolism - Metamycoplasma hyosynoviae
KEGG pathway mhyv00500
Organism: Metamycoplasma hyosynoviae (Prokaryotes > Bacteria > Mycoplasmatota > Metamycoplasma)
Projected from a reference pathway through KEGG orthologs, so not all of it need apply to this organism.
Class: Metabolism > Carbohydrate metabolism

Reactions:
- D-Glucose 1-phosphate <=> D-Glucose 6-phosphate (R08639, EC 5.4.2.2). Catalysed by phosphoglucomutase: MHSN_01570.
- D-Glucose 6-phosphate <=> D-Fructose 6-phosphate (R00771, EC 5.3.1.9). Catalysed by glucose-6-phosphate isomerase: MHSN_00350.
